Piscirickettsia salmonis AY3800B
================================

Carbohydrate-active enzymes of this genome, by CAZy family (locus or protein name [GenBank protein]).
Taxonomy ID: 1238
Lineage: cellular organisms; Bacteria; Pseudomonadati; Pseudomonadota; Gammaproteobacteria; Thiotrichales; Piscirickettsiaceae; Piscirickettsia
Glycoside Hydrolases (GH) in 12 proteins; GlycosylTransferases (GT) in 22 proteins; Carbohydrate Esterases (CE) in 3 proteins; Carbohydrate-Binding Modules (CBM) in 2 proteins

GH3 (2): AVM72_12770 [AOS36114.1]; AVM72_02765 [AOS34374.1]
GH17 (1): AVM72_07035 [AOS35111.1]
GH23 (1): AVM72_05510 [AOS34852.1]
GH23+CBM50+CBM50+CBM50+CBM50+CBM50 (1): AVM72_04685 [AOS34709.1]
GH32 (1): AVM72_02095 [AOS34260.1]
GH73 (1): AVM72_06725 [AOS35056.1]
GH103 (1): AVM72_10990 [AOS35806.1]
GHnc (4): AVM72_03120 [AOS34438.1]; AVM72_06365 [AOS34992.1]; AVM72_07095 [AOS35121.1]; AVM72_09115 [AOS35475.1]
GT2 (5): AVM72_08960 [AOS36755.1]; AVM72_09620 [AOS35569.1]; AVM72_08955 [AOS35447.1]; AVM72_12460 [AOS36062.1]; AVM72_13535 [AOS36243.1]
GT4 (4): AVM72_13550 [AOS36246.1]; AVM72_15180 [AOS36538.1]; AVM72_13545 [AOS36245.1]; AVM72_15195 [AOS36539.1]
GT9 (2): AVM72_08970 (fragment) [AOS36756.1]; AVM72_08965 [AOS35448.1]
GT19 (1): AVM72_00950 [AOS34082.1]
GT28 (1): AVM72_12915 (MurG) [AOS36803.1]
GT30 (1): AVM72_08945 [AOS35445.1]
GT41 (2): AVM72_02870 [AOS34393.1]; AVM72_07290 [AOS35157.1]
GT51 (2): AVM72_12315 [AOS36038.1]; AVM72_11630 [AOS35920.1]
GT83 (1): AVM72_09635 [AOS35571.1]
GT119 (2): AVM72_12920 [AOS36140.1]; AVM72_10995 [AOS36776.1]
GTnc (1): AVM72_15235 [AOS36547.1]
CE4 (2): AVM72_10935 (fragment) [AOS35796.1]; AVM72_10940 (fragment) [AOS35797.1]
CE11 (1): AVM72_12885 [AOS36135.1]
CBM50 (1): AVM72_03835 [AOS34559.1]